EMBL GEMs Corynebacterium freiburgense DSM 45254: Oxidative Phosphorylation
Organism: Corynebacterium freiburgense DSM 45254
11 reactions and 22 genes.
The model file names no subsystems; reactions are grouped by the subsystem or pathway that their identifiers have in BiGG, VMH, KEGG or MetaCyc, so a group may be only a fragment of its pathway.

1. Calcium transport via ABC system (CA2abc), EC 3.6.3.8
   ATP [cytosol] + H2O [cytosol] + Calcium [extracellular space] => ADP [cytosol] + Calcium [cytosol] + H+ [cytosol] + Phosphate [cytosol]
   Genes: WP_084170839.1

2. L-Lactate dehydrogenase (ubiquinone) (L_LACD2), EC 1.1.2.3
   L-Lactate + Ubiquinone-8 => Pyruvate + Ubiquinol-8  (cytosol)
   Genes: WP_027011719.1 or (WP_027013314.1 and WP_027013315.1 and WP_051256068.1)

3. NADH dehydrogenase (ubiquinone-8 ) (NADH5)
   H+ + NADH + Ubiquinone-8 => NAD+ + Ubiquinol-8  (cytosol)
   Genes: WP_027012412.1

4. NADPH Quinone Reductase (Ubiquinone-8) (NADPHQR2)
   H+ + NADPH + Ubiquinone-8 => NADP+ + Ubiquinol-8  (cytosol)
   Genes: WP_027012307.1

5. Nitrate reductase (Ubiquinol-8) (NO3R1)
   2 H+ [cytosol] + Nitrate [cytosol] + Ubiquinol-8 [cytosol] => H2O [cytosol] + Nitrite [cytosol] + Ubiquinone-8 [cytosol] + 2 H+ [extracellular space]
   Genes: WP_027013303.1 and WP_027013304.1 and WP_027013306.1 and WP_051256090.1

6. QRr
   H+ + NADPH + Ubiquinone => NADP+ + Ubiquinol  (cytosol)
   Genes: WP_027011611.1

7. Thioredoxin reductase (NADPH) (TRDR), EC 1.8.1.9
   H+ + NADPH + Oxidized thioredoxin => NADP+ + Reduced thioredoxin  (cytosol)
   Genes: WP_027011488.1 or WP_027011530.1 or WP_035112426.1

8. CYO1a
   2 H+ [cytosol] + 2 Ferricytochrome c [cytosol] + Ubiquinol [cytosol] => 2 H+ [extracellular space] + 2 Ferrocytochrome c C42H53FeN8O6S2 [cytosol] + Ubiquinone [cytosol]
   Genes: WP_027011883.1 and WP_027011884.1 and WP_027011885.1

9. CYO1b
   0.5 O2 + 2 Ferrocytochrome c C42H53FeN8O6S2 => H2O + 2 Ferricytochrome c  (cytosol)
   Genes: WP_027011880.1 and WP_027011882.1 and WP_027013561.1 and WP_035111881.1

10. L-Lactate dehydrogenase (menaquinone) (L_LACD3), EC 1.1.2.3
   L-Lactate + Menaquinone 8 => Menaquinol 8 + Pyruvate  (cytosol)
   Genes: WP_027011719.1 or (WP_027013314.1 and WP_027013315.1 and WP_051256068.1)

11. Nitrate reductase (Menaquinol-8) (NO3R2)
   2 H+ [cytosol] + Menaquinol 8 [cytosol] + Nitrate [cytosol] => H2O [cytosol] + Menaquinone 8 [cytosol] + Nitrite [cytosol] + 2 H+ [extracellular space]
   Genes: WP_027013303.1 and WP_027013304.1 and WP_027013306.1 and WP_051256090.1

Genes: WP_084170839.1, WP_027011883.1, WP_027011884.1, WP_027011885.1, WP_027011880.1, WP_027011882.1, WP_027013561.1, WP_035111881.1, WP_027011719.1, WP_027013314.1, WP_027013315.1, WP_051256068.1, WP_027012412.1, WP_027012307.1, WP_027013303.1, WP_027013304.1, WP_027013306.1, WP_051256090.1, WP_027011611.1, WP_027011488.1, WP_027011530.1, WP_035112426.1